Pathway: ABC transporters - Phenylobacterium parvum
KEGG pathway phb02010
Organism: Phenylobacterium parvum (Prokaryotes > Bacteria > Alphaproteobacteria > Phenylobacterium)
The steps and any description are KEGG's general ones. This genome's genes are matched to them by orthology.
Only part of this genome's gene assignments is listed here.
Class: Environmental Information Processing > Membrane transport

Interactions and regulation (reference wiring, genes placed by orthology):
- Key: -> activation, -| inhibition, => induced expression, =| repressed expression, --- binding, -+- dissociation, ..> indirect effect, -/- lost interaction, ... state change.
- Orthophosphate is linked to the complex of HYN04_10550 [pstB] + pstA + pstC + HYN04_01460 [pstS] (relation type not given)
- Orthophosphoric monoester is linked to the complex of phnC + phnE + HYN04_01445 [phnD]/HYN04_12025 [phnD] (relation type not given)
- Lipopolysaccharide is linked to the complex of HYN04_10700 [wzt] + HYN04_10695 [wzm] (relation type not given)
- Spermidine/Putrescine is linked to the complex of HYN04_10030 [potA] + HYN04_10040 [potB] + HYN04_10035 [potC] + HYN04_10045 [potD] (relation type not given)
- Fe3+ is linked to the complex of HYN04_09810 [afuC] + HYN04_09805 [afuB] + HYN04_09800 [afuA] (relation type not given)
- Molybdate is linked to the complex of HYN04_01380 [modC] + modB + modA (relation type not given)
- Lipoprotein is linked to the complex of HYN04_07010 [lolD] + HYN04_07015 [lolC_E_F] (relation type not given)
- Lipopolysaccharide is linked to the complex of lptB + HYN04_06080 [lptG] + lptF (relation type not given)
- Heme is linked to the complex of ccmA + ccmB + HYN04_00440 [ccmC] (relation type not given)
- Oligopeptide is linked to the complex of HYN04_11995 [oppF] + HYN04_02600 [oppC] + oppB + HYN04_05010 [oppA] (relation type not given)
- Phospholipid is linked to the complex of HYN04_05715 [mlaF] + HYN04_05720 [mlaE] + HYN04_05710 [mlaD] (relation type not given)

Genes:
- HYN04_09810: ABC transporter ATP-binding protein [K02010; EC 7.2.2.7]
- HYN04_09805: iron ABC transporter permease [K02011]
- HYN04_09800: Fe(3+) ABC transporter substrate-binding protein [K02012]
- HYN04_01380: ABC transporter [K02017; EC 7.3.2.5]
- modB (HYN04_01385): molybdate ABC transporter permease subunit [K02018]
- modA (HYN04_01390): molybdate ABC transporter substrate-binding protein [K02020]
- HYN04_10550: phosphate ABC transporter ATP-binding protein [K02036; EC 7.3.2.1]
- pstC (HYN04_10560): phosphate ABC transporter permease subunit PstC [K02037]
- pstA (HYN04_10555): phosphate ABC transporter permease PtsA [K02038]
- HYN04_01460: phosphate ABC transporter substrate-binding protein [K02040]
- phnC (HYN04_01440): phosphonate ABC transporter ATP-binding protein [K02041; EC 7.3.2.2]
- phnE (HYN04_01450): phosphonate ABC transporter, permease protein PhnE [K02042]
- HYN04_01445: phosphate/phosphite/phosphonate ABC transporter substrate-binding protein [K02044]
- HYN04_12025: phosphate/phosphite/phosphonate ABC transporter substrate-binding protein [K02044]
- HYN04_05715: ABC transporter ATP-binding protein [K02065]
- HYN04_05720: ABC transporter permease [K02066]
- HYN04_05710: MCE family protein [K02067]
- ccmA (HYN04_00455): heme ABC exporter ATP-binding protein CcmA [K02193; EC 7.6.2.5]
- ccmB (HYN04_00450): heme exporter protein CcmB [K02194]
- HYN04_00440: heme transporter HemC [K02195]
- ccmD (HYN04_00435): heme exporter protein CcmD [K02196]
- lptB (HYN04_00515): LPS export ABC transporter ATP-binding protein [K06861; EC 7.5.2.5]
- lptF (HYN04_06085): LPS export ABC transporter permease LptF [K07091]
- HYN04_10695: ABC transporter permease [K09690]
- HYN04_10700: sugar ABC transporter ATP-binding protein [K09691; EC 7.5.2.14]
- HYN04_07015: lipoprotein-releasing ABC transporter permease subunit [K09808]
- HYN04_07010: ABC transporter [K09810; EC 7.6.2.-]
- HYN04_02145: hypothetical protein [K09811]
- HYN04_02150: cell division ATP-binding protein FtsE [K09812]
- HYN04_11995: ABC transporter ATP-binding protein [K10823]
- HYN04_10045: spermidine/putrescine ABC transporter substrate-binding protein [K11069]
- HYN04_10035: spermidine/putrescine ABC transporter permease PotC [K11070]
- HYN04_10040: spermidine/putrescine ABC transporter permease [K11071]
- HYN04_10030: spermidine/putrescine ABC transporter ATP-binding protein [K11072; EC 7.6.2.11]
- HYN04_10500: multidrug ABC transporter permease [K11085; EC 7.5.2.6]
- HYN04_06080: LPS export ABC transporter permease LptG [K11720]
- HYN04_10635: type I secretion system permease/ATPase [K12536]
- HYN04_05010: peptide ABC transporter substrate-binding protein [K15580]
- oppB (HYN04_02595): oligopeptide transporter permease [K15581]
- HYN04_02600: peptide ABC transporter permease [K15582]
- HYN04_07680: metal ABC transporter permease [K24821]
